One subsystem of EMBL GEMs Bacillus salsus IBRC M10078, a genome-scale metabolic model of Bacillus salsus IBRC M10078: 5 reactions and 4 genes.
The model file names no subsystems; reactions are grouped by the subsystem or pathway that their identifiers have in BiGG, VMH, KEGG or MetaCyc, so a group may be only a fragment of its pathway.

- DCMP + H+ + H2O <-> DUMP + Ammonium in the cytosol. DCMP deaminase (EC 3.5.4.12), encoded by WP_090855001.1.
- CTP + H+ + H2O -> Ammonium + UTP in the cytosol. DCTP deaminase (EC 3.5.4.13), encoded by WP_090849095.1.
- Cytosine + Alpha-D-Ribose 1-phosphate -> Cytidine + Phosphate in the cytosol. Pyrimidine-nucleoside phosphorylase (cytosine) (EC 2.4.2.2), encoded by WP_090857622.1.
- Cytidine + ITP -> CMP + H+ + IDP in the cytosol. ITP:cytidine 5'-phosphotransferase (EC 2.7.1.48), encoded by WP_090854930.1.
- ITP + Uridine -> H+ + IDP + UMP in the cytosol. Uridine kinase (ITP:Uridine) (EC 2.7.1.48), encoded by WP_090854930.1.

Subsystem: Pyrimidine metabolism